D-myo-inositol (3,4,5,6)-tetrakisphosphate biosynthesis in Laminaria digitata
Subsystem of phaeogem Laminaria digitata MALE, a genome-scale metabolic model of Laminaria digitata. It holds 3 reactions and 5 genes.

- D-myo-inositol (1,3,4)-trisphosphate + ATP → H+ + D-myo-inositol (1,3,4,6)-tetrakisphosphate + ADP in the cytosol. ATP:1D-myo-inositol-1,3,4-trisphosphate 6-phosphotransferase, encoded by (L_digitata_M_contig2704_5_1) or (L_digitata_M_contig4632_1_4) or (L_digitata_M_contig96715_2_1) or (L_digitata_M_contig5432_1_1 and L_digitata_M_contig1670_2_1).
- D-myo-inositol (1,3,4,6)-tetrakisphosphate + ATP → H+ + D-myo-inositol 1,3,4,5,6-pentakisphosphate + ADP in the cytosol. ATP:1D-myo-inositol-1,3,4,6-tetrakisphosphate 5-phosphotransferase, encoded by L_digitata_M_contig96715_2_1.
- D-myo-inositol (3,4,5,6)-tetrakisphosphate + ATP ⇌ H+ + D-myo-inositol 1,3,4,5,6-pentakisphosphate + ADP in the cytosol. ATP:1D-myo-inositol-3,4,5,6-tetrakisphosphate 1-phosphotransferase, encoded by (L_digitata_M_contig2704_5_1) or (L_digitata_M_contig5432_1_1 and L_digitata_M_contig1670_2_1).

Genes: L_digitata_M_contig2704_5_1, L_digitata_M_contig4632_1_4, L_digitata_M_contig96715_2_1, L_digitata_M_contig5432_1_1, L_digitata_M_contig1670_2_1